CDP-diacylglycerol biosynthesis in Marilutibacter aestuarii

Class: Phospholipid metabolism. Proteins placed by automatic annotation (unreviewed entries).

Sub-pathway: CDP-diacylglycerol from sn-glycerol 3-phosphate
Step 1 of 3: glycerol-3-phosphate 1-O-acyltransferase (EC 2.3.1.15). Genes: plsB (FKV25_12685, A0A508A175)
  sn-glycerol 3-phosphate + an acyl-CoA = a 1-acyl-sn-glycero-3-phosphate + CoA [RHEA:15325]
Step 3 of 3: phosphatidate cytidylyltransferase (EC 2.7.7.41). Genes: FKV25_02225 (A0A508ATR4)
  a 1,2-diacyl-sn-glycero-3-phosphate + CTP + H(+) = a CDP-1,2-diacyl-sn-glycerol + diphosphate [RHEA:16229]
